Organism: Winogradskyella ouciana. Proteins placed by automatic annotation (unreviewed entries).

Other members. Genes: F1003_06230 (A0A7K1GB46)

Pathway: UDP-alpha-D-xylose biosynthesis (nucleotide-sugar biosynthesis) in Winogradskyella ouciana.
